Sterol Biosynthesis in Poseidonocella sedimentorum KMM 9023 NRIC 0796 JCM 17311 KCTC 23692
Subsystem of EMBL GEMs Poseidonocella sedimentorum KMM 9023 NRIC 0796 JCM 17311 KCTC 23692, a genome-scale metabolic model of Poseidonocella sedimentorum KMM 9023 NRIC 0796 JCM 17311 KCTC 23692. It holds 6 reactions and 3 genes.
The model file names no subsystems; reactions are grouped by the subsystem or pathway that their identifiers have in BiGG, VMH, KEGG or MetaCyc, so a group may be only a fragment of its pathway.

1. Mevalonate kinase  atp, EC 2.7.1.36
   ATP + R Mevalonate → ADP + H+ + R 5 Phosphomevalonate  (cytosol)
   Genes: WP_092082750.1 or WP_092082752.1

2. Phosphomevalonate kinase, EC 2.7.4.2
   ATP + R 5 Phosphomevalonate → ADP + R 5 Diphosphomevalonate  (cytosol)

3. Diphosphomevalonate decarboxylase, EC 4.1.1.33
   ATP + R 5 Diphosphomevalonate → ADP + CO2 + Isopentenyl diphosphate + Phosphate  (cytosol)
   Genes: WP_092082765.1

4. Mevalonate kinase  ctp, EC 2.7.1.36
   CTP + R Mevalonate → CDP + H+ + R 5 Phosphomevalonate  (cytosol)
   Genes: WP_092082752.1

5. Mevalonate kinase  gtp, EC 2.7.1.36
   GTP + R Mevalonate → GDP + H+ + R 5 Phosphomevalonate  (cytosol)
   Genes: WP_092082752.1

6. Mevalonate kinase  utp, EC 2.7.1.36
   UTP + R Mevalonate → H+ + UDP + R 5 Phosphomevalonate  (cytosol)
   Genes: WP_092082752.1